Organism: Oscillochloris trichoides DG-6. Proteins placed by automatic annotation (unreviewed entries).

Sub-pathway: L-leucine from 3-methyl-2-oxobutanoate
Step 1 of 4: 2-isopropylmalate synthase (EC 2.3.3.13). Genes: leuA (OSCT_0354, E1IAK3)
  3-methyl-2-oxobutanoate + acetyl-CoA + H2O = (2S)-2-isopropylmalate + CoA + H(+) [RHEA:21524]
Step 2 of 4: 3-isopropylmalate dehydratase (EC 4.2.1.33). Genes: leuC (OSCT_0357, E1IAK6), leuD (OSCT_0358, E1IAK7), leuD (OSCT_2490, E1IGN9), leuC (OSCT_2491, E1IGP0)
  (2R,3S)-3-isopropylmalate = (2S)-2-isopropylmalate [RHEA:32287]
Step 3 of 4: 3-isopropylmalate dehydrogenase (EC 1.1.1.85). Genes: leuB (OSCT_1109, E1ICQ8)
  (2R,3S)-3-isopropylmalate + NAD(+) = 4-methyl-2-oxopentanoate + CO2 + NADH [RHEA:32271]
Step 4 of 4: branched-chain-amino-acid transaminase (EC 2.6.1.42). Genes: ilvE (OSCT_2959, E1II08)
  L-isoleucine + 2-oxoglutarate = (S)-3-methyl-2-oxopentanoate + L-glutamate [RHEA:24801]
  L-leucine + 2-oxoglutarate = 4-methyl-2-oxopentanoate + L-glutamate [RHEA:18321]
  L-valine + 2-oxoglutarate = 3-methyl-2-oxobutanoate + L-glutamate [RHEA:24813]
Step 4 of 4: branched-chain-amino-acid transaminase (EC 2.6.1.42). Genes: ilvE (OSCT_2753, E1IHF2)
  L-valine + 2-oxoglutarate = 3-methyl-2-oxobutanoate + L-glutamate [RHEA:24813]
  L-leucine + 2-oxoglutarate = 4-methyl-2-oxopentanoate + L-glutamate [RHEA:18321]
  L-isoleucine + 2-oxoglutarate = (S)-3-methyl-2-oxopentanoate + L-glutamate [RHEA:24801]

Pathway: L-leucine biosynthesis (amino-acid biosynthesis) in Oscillochloris trichoides DG-6.
